A KEGG organism pathway
Organism: Kerstersia gyiorum (Prokaryotes > Bacteria > Betaproteobacteria > Kerstersia)
The steps and any description are KEGG's general ones. This genome's genes are matched to them by orthology.

Genes:
* ssb (EHF36_16115): single-stranded DNA-binding protein [K03111]
* recO (EHF36_13715): DNA repair protein RecO [K03584]
* recR (EHF36_11720): recombination protein RecR [K06187]
* recA (EHF36_11030): recombinase RecA [K03553]
* polA (EHF36_05380): DNA polymerase I [K02335; EC 2.7.7.7]
* ruvA (EHF36_03620): Holliday junction branch migration protein RuvA [K03550]
* ruvB (EHF36_03605): Holliday junction branch migration DNA helicase RuvB [K03551; EC 5.6.2.4]
* ruvC (EHF36_03625): crossover junction endodeoxyribonuclease RuvC [K01159; EC 3.1.21.10]
* EHF36_00335: transcriptional regulator [K03655; EC 5.6.2.4]
* recG (EHF36_08425): ATP-dependent DNA helicase RecG [K03655; EC 5.6.2.4]
* EHF36_11210: DNA polymerase III subunit alpha [K02337; EC 2.7.7.7]
* EHF36_00145: DNA polymerase III subunit beta [K02338; EC 2.7.7.7]
* EHF36_11730: DNA polymerase III subunit gamma/tau [K02343; EC 2.7.7.7]
* EHF36_13365: DNA polymerase III subunit delta [K02340; EC 2.7.7.7]
* holB (EHF36_08720): DNA polymerase III subunit delta' [K02341; EC 2.7.7.7]
* EHF36_15450: DNA polymerase III subunit epsilon [K02342; EC 2.7.7.7]
* EHF36_13490: DNA polymerase III subunit chi [K02339; EC 2.7.7.7]
* EHF36_01575: primosomal protein N' [K04066; EC 5.6.2.4]
* priB (EHF36_05480): primosomal replication protein N [K02686]

This pathway is Homologous recombination - Kerstersia gyiorum.
KEGG pathway kgy03440
Class: Genetic Information Processing > Replication and repair
